MON1A: predicted functional interactions
Reactome functional interaction network. Organism: Homo sapiens.

MON1A has a predicted functional interaction (classifier score) with MON1B (0.91), RABGEF1 (0.89), VPS11 (0.88), VPS33A (0.89).